Oxalate degradation in Paraburkholderia eburnea

Class: Metabolic intermediate degradation. Proteins placed by automatic annotation (unreviewed entries).

Sub-pathway: CO(2) and formate from oxalate
Step 1 of 2: formyl-CoA transferase (EC 2.8.3.16). Genes: frc (B0G62_11143, A0A2S4M466), frc (B0G62_10259, A0A2S4MIG1)
  formyl-CoA + oxalate = oxalyl-CoA + formate [RHEA:16545]
